Acarbose and validamycin biosynthesis - Thauera chlorobenzoica
KEGG pathway tcl00525
Organism: Thauera chlorobenzoica (Prokaryotes > Bacteria > Betaproteobacteria > Thauera)
The steps and any description are KEGG's general ones. This genome's genes are matched to them by orthology.
Class: Metabolism > Biosynthesis of other secondary metabolites

Reactions:
  D-Glucose 1-phosphate => dTDP-glucose. dTTP + D-Glucose 1-phosphate <=> Diphosphate + dTDP-glucose (R02328, EC 2.7.7.24). Catalysed by glucose-1-phosphate thymidylyltransferase: Tchl_3290.
  dTDP-glucose => dTDP-4-oxo-6-deoxy-D-glucose. dTDP-glucose <=> dTDP-4-oxo-6-deoxy-D-glucose + H2O (R06513, EC 4.2.1.46). Catalysed by dTDP-glucose 4,6-dehydratase: Tchl_2738.

Compounds on the reference map, across all species:
D-Glucose 1-phosphate; dTDP-glucose; dTDP-4-amino-4,6-dideoxy-D-glucose; Acarbose; dTDP-4-oxo-6-deoxy-D-glucose; Validamycin A; 2-epi-5-epi-Valiolone; 2-epi-5-epi-Valiolone 7-phosphate; 5-epi-Valiolone 7-phosphate; 5-epi-Valiolone; 2-Keto-5-epi-valiolone; Valienone; Valienone 7-phosphate; Salbostatin; Cetoniacytone A; Validoxylamine A; alpha-D-Sedoheptulopyranose 7-phosphate; Acarbose 7IV-phosphate; 5-epi-Valiolol 7-phosphate; 1-epi-Valienol 7-phosphate; 1,7-Diphospho-1-epi-valienol; NDP-1-epi-valienol 7-phosphate; dTDP-acarviose-7-phosphate; 1-epi-Valienol 1-phosphate; NDP-1-epi-valienol; Salbostatin 6'-phosphate; Validamine 7-phosphate; Validone 7-phosphate; Validoxylamine A 7'-phosphate; 2-Amino-5-epi-valiolone; 2-Aminovalienone; Cetoniacytone B; Validamycin B; Valienol 1-phosphate; GDP-valienol; Valienol 7-phosphate

Related pathways:
  Pentose phosphate pathway; Amino sugar and nucleotide sugar metabolism
